Organism: Arabidopsis thaliana
Source: MapMan bin assignment (Mercator4 X4, Ensembl Plants 39)

Genes assigned to this bin (2):
- AT5G44500 (Small nuclear ribonucleoprotein family protein)
- smB (small nuclear ribonucleoprotein associated protein B)

MapMan bin: RNA processing > RNA splicing > U1/U2/U4/U5-associated Sm accessory ribonucleoprotein complex > Sm-B component
Identifier: 16.4.2.1
Parent bin: RNA processing > RNA splicing > U1/U2/U4/U5-associated Sm accessory ribonucleoprotein complex
